Organism: Vibrio vulnificus CMCP6. Proteins placed by automatic annotation (unreviewed entries).

Sub-pathway: menaquinol from 1,4-dihydroxy-2-naphthoate
Step 1 of 2: 1,4-dihydroxy-2-naphthoate polyprenyltransferase (EC 2.5.1.74). Genes: menA (VV1_1353, A0A3Q0L3H3)
  an all-trans-polyprenyl diphosphate + 1,4-dihydroxy-2-naphthoate + H(+) = a 2-demethylmenaquinol + CO2 + diphosphate [RHEA:26478]

Not placed at a step:
Member: o-succinylbenzoate synthase (EC 4.2.1.113). Genes: menC (VV1_3169, A0A3Q0L758)
  (1R,6R)-6-hydroxy-2-succinyl-cyclohexa-2,4-diene-1-carboxylate = 2-succinylbenzoate + H2O [RHEA:10196]
Member: isochorismate synthase (EC 5.4.4.2). Genes: menF (VV1_3173, A0A3Q0L775)
  chorismate = isochorismate [RHEA:18985]
Member: 2-succinyl-6-hydroxy-2,4-cyclohexadiene-1-carboxylate synthase (EC 4.2.99.20). Genes: menH (VV1_3171, A0A3Q0L7B1)
  5-enolpyruvoyl-6-hydroxy-2-succinyl-cyclohex-3-ene-1-carboxylate = (1R,6R)-6-hydroxy-2-succinyl-cyclohexa-2,4-diene-1-carboxylate + pyruvate [RHEA:25597]
Member: 1,4-dihydroxy-2-naphthoyl-CoA synthase (EC 4.1.3.36). Genes: menB (VV1_3170, A0A3Q0L733)
  2-succinylbenzoyl-CoA + H(+) = 1,4-dihydroxy-2-naphthoyl-CoA + H2O [RHEA:26562]

Pathway: menaquinone biosynthesis (quinol/quinone metabolism) in Vibrio vulnificus CMCP6.
